A KEGG organism pathway
Organism: Paenibacillus woosongensis (Prokaryotes > Bacteria > Bacilli > Paenibacillus)
Derived from the reference map by orthology, which does not show that the pathway is active here.

Reaction sequence 1
1. L-Aspartate => Iminoaspartate. L-Aspartate + Oxygen <=> Iminoaspartate + Hydrogen peroxide (R00481, EC 1.4.3.16). Catalysed by L-aspartate oxidase: nadB (QNH46_00310).
2. Iminoaspartate => Quinolinate. Quinolinate + 2 H2O + Orthophosphate <=> Iminoaspartate + Glycerone phosphate (R04292, EC 2.5.1.72). Catalysed by quinolinate synthase: nadA (QNH46_00305).
3. Quinolinate => Nicotinate D-ribonucleotide. Nicotinate D-ribonucleotide + Diphosphate + CO2 <=> Quinolinate + 5-Phospho-alpha-D-ribose 1-diphosphate (R03348, EC 2.4.2.19). Catalysed by nicotinate-nucleotide pyrophosphorylase (carboxylating): nadC (QNH46_00315).
4. Nicotinate D-ribonucleotide <=> Deamino-NAD+. ATP + Nicotinate D-ribonucleotide <=> Diphosphate + Deamino-NAD+ (R03005, EC 2.7.7.18). Catalysed by nicotinate-nucleotide adenylyltransferase: QNH46_16890.
5. Deamino-NAD+ => NAD+. ATP + Deamino-NAD+ + Ammonia <=> AMP + Diphosphate + NAD+ (R00189, EC 6.3.1.5). Catalysed by NAD+ synthase: nadE (QNH46_03970), nadE (QNH46_20045).

Further reactions
* Nicotinate D-ribonucleotide <=> Nicotinate. Nicotinate D-ribonucleotide + Diphosphate + ADP + Orthophosphate <=> Nicotinate + 5-Phospho-alpha-D-ribose 1-diphosphate + ATP + H2O + H+ (R01724, EC 6.3.4.21). Catalysed by nicotinate phosphoribosyltransferase: QNH46_11280.
* Nicotinate D-ribonucleotide => Nicotinate D-ribonucleoside. Nicotinate D-ribonucleotide + H2O <=> Nicotinate D-ribonucleoside + Orthophosphate (R03346, EC 3.1.3.5). Catalysed by 5'-nucleotidase: QNH46_08430, QNH46_02780, QNH46_23940.
* Nicotinate D-ribonucleoside <=> Nicotinate. Nicotinate D-ribonucleoside + Orthophosphate <=> Nicotinate + alpha-D-Ribose 1-phosphate + H+ (R02295, EC 2.4.2.1). Catalysed by purine-nucleoside phosphorylase: QNH46_14835; purine-nucleoside phosphorylase: deoD (QNH46_20815), deoD (QNH46_23350).
* Nicotinamide D-ribonucleotide <=> NAD+. ATP + Nicotinamide D-ribonucleotide <=> Diphosphate + NAD+ (R00137, EC 2.7.7.18). Catalysed by nicotinate-nucleotide adenylyltransferase: QNH46_16890.
* NAD+ => NADP+. ATP + NAD+ <=> ADP + NADP+ (R00104, EC 2.7.1.23). Catalysed by NAD+ kinase: QNH46_20000.
* NAD+ => Nicotinamide. NAD+ + Histone N6-acetyl-L-lysine + H2O <=> Nicotinamide + Histone-L-lysine + O-Acetyl-ADP-ribose + H+ (R10633, EC 2.3.1.286). Catalysed by NAD-dependent protein deacetylase/lipoamidase: QNH46_17955.
* NAD+ => Nicotinamide. NAD+ + Protein N6-acetyl-L-lysine + H2O <=> Nicotinamide + Protein lysine + O-Acetyl-ADP-ribose + H+ (R10634, EC 2.3.1.286). Catalysed by NAD-dependent protein deacetylase/lipoamidase: QNH46_17955.
* Nicotinamide D-ribonucleotide => Nicotinamide-beta-riboside. Nicotinamide D-ribonucleotide + H2O <=> Nicotinamide-beta-riboside + Orthophosphate (R02323, EC 3.1.3.5). Catalysed by 5'-nucleotidase: QNH46_08430, QNH46_02780, QNH46_23940.
* Nicotinamide-beta-riboside <=> Nicotinamide. Nicotinamide-beta-riboside + Orthophosphate <=> Nicotinamide + alpha-D-Ribose 1-phosphate (R02294, EC 2.4.2.1). Catalysed by purine-nucleoside phosphorylase: QNH46_14835; purine-nucleoside phosphorylase: deoD.

Name of this pathway: Nicotinate and nicotinamide metabolism - Paenibacillus woosongensis
KEGG pathway pwn00760
Class: Metabolism > Metabolism of cofactors and vitamins

Modules complete in this genome
* NAD biosynthesis, aspartate => quinolinate => NAD (M00115)
